Pyridoxal 5'-phosphate salvage in Martelella mediterranea DSM 17316

Class: Cofactor metabolism. Proteins placed by automatic annotation (unreviewed entries).

Sub-pathway: pyridoxal 5'-phosphate from pyridoxine 5'-phosphate
Step 1 of 1: pyridoxal 5'-phosphate synthase (EC 1.4.3.5). Genes: pdxH (Mame_03401, A0A1U9Z4W5)
  pyridoxine 5'-phosphate + O2 = pyridoxal 5'-phosphate + H2O2 [RHEA:15149]
  pyridoxamine 5'-phosphate + O2 + H2O = pyridoxal 5'-phosphate + H2O2 + NH4(+) [RHEA:15817]
